Organism: Solanum melongena
Source: PlantRegMap
Method: promoter scan with the factor's binding motif, no further support

Genes with the motif in their promoter (481):
Sme2.5_00001.1_g00014.1, Sme2.5_00002.1_g00007.1, Sme2.5_00013.1_g00004.1, Sme2.5_00013.1_g00021.1, Sme2.5_00021.1_g00007.1, Sme2.5_00024.1_g00025.1, Sme2.5_00036.1_g00016.1, Sme2.5_00037.1_g00013.1, Sme2.5_00043.1_g00020.1, Sme2.5_00047.1_g00001.1, Sme2.5_00052.1_g00016.1, Sme2.5_00079.1_g00012.1, Sme2.5_00081.1_g00018.1, Sme2.5_00081.1_g00023.1, Sme2.5_00088.1_g00009.1, Sme2.5_00096.1_g00001.1, Sme2.5_00113.1_g00012.1, Sme2.5_00128.1_g00016.1, Sme2.5_00146.1_g00002.1, Sme2.5_00152.1_g00008.1, Sme2.5_00155.1_g00012.1, Sme2.5_00156.1_g00003.1, Sme2.5_00179.1_g00007.1, Sme2.5_00179.1_g00008.1, Sme2.5_00180.1_g00004.1,
Sme2.5_00195.1_g00009.1, Sme2.5_00201.1_g00012.1, Sme2.5_00212.1_g00007.1, Sme2.5_00212.1_g00022.1, Sme2.5_00226.1_g00009.1, Sme2.5_00248.1_g00009.1, Sme2.5_00262.1_g00008.1, Sme2.5_00272.1_g00014.1, Sme2.5_00275.1_g00015.1, Sme2.5_00298.1_g00014.1, Sme2.5_00305.1_g00001.1, Sme2.5_00306.1_g00007.1, Sme2.5_00307.1_g00009.1, Sme2.5_00308.1_g00004.1, Sme2.5_00311.1_g00016.1, Sme2.5_00317.1_g00018.1, Sme2.5_00325.1_g00015.1, Sme2.5_00328.1_g00003.1, Sme2.5_00329.1_g00010.1, Sme2.5_00345.1_g00010.1, Sme2.5_00349.1_g00003.1, Sme2.5_00352.1_g00010.1, Sme2.5_00369.1_g00014.1, Sme2.5_00374.1_g00009.1, Sme2.5_00378.1_g00003.1,
Sme2.5_00382.1_g00012.1, Sme2.5_00389.1_g00014.1, Sme2.5_00395.1_g00014.1, Sme2.5_00396.1_g00003.1, Sme2.5_00424.1_g00005.1, Sme2.5_00447.1_g00010.1, Sme2.5_00450.1_g00006.1, Sme2.5_00455.1_g00008.1, Sme2.5_00456.1_g00001.1, Sme2.5_00458.1_g00001.1, Sme2.5_00465.1_g00011.1, Sme2.5_00473.1_g00008.1, Sme2.5_00475.1_g00006.1, Sme2.5_00507.1_g00008.1, Sme2.5_00519.1_g00011.1, Sme2.5_00528.1_g00026.1, Sme2.5_00529.1_g00003.1, Sme2.5_00539.1_g00008.1, Sme2.5_00568.1_g00004.1, Sme2.5_00575.1_g00006.1, Sme2.5_00578.1_g00001.1, Sme2.5_00601.1_g00013.1, Sme2.5_00604.1_g00004.1, Sme2.5_00616.1_g00013.1, Sme2.5_00617.1_g00013.1,
Sme2.5_00620.1_g00007.1, Sme2.5_00623.1_g00006.1, Sme2.5_00626.1_g00002.1, Sme2.5_00626.1_g00003.1, Sme2.5_00628.1_g00004.1, Sme2.5_00650.1_g00008.1, Sme2.5_00678.1_g00002.1, Sme2.5_00704.1_g00008.1, Sme2.5_00704.1_g00013.1, Sme2.5_00750.1_g00001.1, Sme2.5_00756.1_g00004.1, Sme2.5_00758.1_g00017.1, Sme2.5_00769.1_g00011.1, Sme2.5_00777.1_g00011.1, Sme2.5_00782.1_g00017.1, Sme2.5_00803.1_g00017.1, Sme2.5_00803.1_g00020.1, Sme2.5_00804.1_g00011.1, Sme2.5_00808.1_g00005.1, Sme2.5_00810.1_g00023.1, Sme2.5_00816.1_g00002.1, Sme2.5_00818.1_g00015.1, Sme2.5_00820.1_g00007.1, Sme2.5_00844.1_g00010.1, Sme2.5_00844.1_g00011.1,
Sme2.5_00851.1_g00013.1, Sme2.5_00879.1_g00012.1, Sme2.5_00906.1_g00011.1, Sme2.5_00935.1_g00019.1, Sme2.5_00950.1_g00010.1, Sme2.5_00962.1_g00012.1, Sme2.5_00988.1_g00014.1, Sme2.5_00994.1_g00004.1, Sme2.5_01014.1_g00008.1, Sme2.5_01034.1_g00008.1, Sme2.5_01069.1_g00004.1, Sme2.5_01075.1_g00003.1, Sme2.5_01075.1_g00006.1, Sme2.5_01078.1_g00009.1, Sme2.5_01113.1_g00007.1, Sme2.5_01113.1_g00015.1, Sme2.5_01135.1_g00004.1, Sme2.5_01163.1_g00012.1, Sme2.5_01183.1_g00015.1, Sme2.5_01184.1_g00005.1, Sme2.5_01187.1_g00010.1, Sme2.5_01189.1_g00022.1, Sme2.5_01216.1_g00004.1, Sme2.5_01225.1_g00005.1, Sme2.5_01225.1_g00006.1,
Sme2.5_01232.1_g00010.1, Sme2.5_01232.1_g00012.1, Sme2.5_01232.1_g00013.1, Sme2.5_01235.1_g00006.1, Sme2.5_01285.1_g00015.1, Sme2.5_01322.1_g00001.1, Sme2.5_01322.1_g00002.1, Sme2.5_01331.1_g00001.1, Sme2.5_01372.1_g00013.1, Sme2.5_01401.1_g00008.1, Sme2.5_01401.1_g00009.1, Sme2.5_01430.1_g00007.1, Sme2.5_01437.1_g00008.1, Sme2.5_01438.1_g00008.1, Sme2.5_01481.1_g00006.1, Sme2.5_01531.1_g00010.1, Sme2.5_01557.1_g00010.1, Sme2.5_01567.1_g00005.1, Sme2.5_01578.1_g00001.1, Sme2.5_01607.1_g00014.1, Sme2.5_01614.1_g00009.1, Sme2.5_01651.1_g00005.1, Sme2.5_01653.1_g00010.1, Sme2.5_01664.1_g00001.1, Sme2.5_01664.1_g00004.1,
Sme2.5_01710.1_g00007.1, Sme2.5_01710.1_g00008.1, Sme2.5_01724.1_g00010.1, Sme2.5_01741.1_g00010.1, Sme2.5_01810.1_g00007.1, Sme2.5_01810.1_g00008.1, Sme2.5_01815.1_g00006.1, Sme2.5_01822.1_g00002.1, Sme2.5_01835.1_g00011.1, Sme2.5_01847.1_g00005.1, Sme2.5_01872.1_g00004.1, Sme2.5_01883.1_g00002.1, Sme2.5_01902.1_g00006.1, Sme2.5_01921.1_g00008.1, Sme2.5_01928.1_g00005.1, Sme2.5_01930.1_g00003.1, Sme2.5_01945.1_g00010.1, Sme2.5_02000.1_g00019.1, Sme2.5_02040.1_g00004.1, Sme2.5_02074.1_g00014.1, Sme2.5_02074.1_g00015.1, Sme2.5_02081.1_g00001.1, Sme2.5_02083.1_g00002.1, Sme2.5_02092.1_g00001.1, Sme2.5_02092.1_g00003.1,
Sme2.5_02111.1_g00004.1, Sme2.5_02113.1_g00002.1, Sme2.5_02127.1_g00001.1, Sme2.5_02192.1_g00012.1, Sme2.5_02201.1_g00008.1, Sme2.5_02216.1_g00005.1, Sme2.5_02218.1_g00007.1, Sme2.5_02230.1_g00011.1, Sme2.5_02246.1_g00004.1, Sme2.5_02262.1_g00002.1, Sme2.5_02291.1_g00002.1, Sme2.5_02293.1_g00004.1, Sme2.5_02317.1_g00005.1, Sme2.5_02328.1_g00004.1, Sme2.5_02366.1_g00002.1, Sme2.5_02368.1_g00005.1, Sme2.5_02386.1_g00004.1, Sme2.5_02389.1_g00010.1, Sme2.5_02396.1_g00005.1, Sme2.5_02472.1_g00006.1, Sme2.5_02540.1_g00003.1, Sme2.5_02540.1_g00004.1, Sme2.5_02548.1_g00007.1, Sme2.5_02551.1_g00010.1, Sme2.5_02562.1_g00001.1,
Sme2.5_02565.1_g00001.1, Sme2.5_02576.1_g00002.1, Sme2.5_02581.1_g00005.1, Sme2.5_02595.1_g00001.1, Sme2.5_02629.1_g00001.1, Sme2.5_02634.1_g00007.1, Sme2.5_02634.1_g00008.1, Sme2.5_02654.1_g00002.1, Sme2.5_02699.1_g00015.1, Sme2.5_02738.1_g00006.1, Sme2.5_02758.1_g00008.1, Sme2.5_02774.1_g00003.1, Sme2.5_02810.1_g00002.1, Sme2.5_02811.1_g00014.1, Sme2.5_02830.1_g00001.1, Sme2.5_02870.1_g00005.1, Sme2.5_02887.1_g00004.1, Sme2.5_02889.1_g00010.1, Sme2.5_02890.1_g00005.1, Sme2.5_02911.1_g00005.1, Sme2.5_02925.1_g00003.1, Sme2.5_02929.1_g00006.1, Sme2.5_02962.1_g00003.1, Sme2.5_02980.1_g00004.1, Sme2.5_03030.1_g00007.1,
Sme2.5_03079.1_g00002.1, Sme2.5_03145.1_g00004.1, Sme2.5_03161.1_g00009.1, Sme2.5_03223.1_g00002.1, Sme2.5_03244.1_g00002.1, Sme2.5_03244.1_g00003.1, Sme2.5_03281.1_g00004.1, Sme2.5_03296.1_g00001.1, Sme2.5_03314.1_g00009.1, Sme2.5_03319.1_g00007.1, Sme2.5_03347.1_g00006.1, Sme2.5_03355.1_g00006.1, Sme2.5_03385.1_g00003.1, Sme2.5_03420.1_g00005.1, Sme2.5_03436.1_g00008.1, Sme2.5_03438.1_g00004.1, Sme2.5_03468.1_g00002.1, Sme2.5_03474.1_g00003.1, Sme2.5_03477.1_g00001.1, Sme2.5_03477.1_g00002.1, Sme2.5_03493.1_g00001.1, Sme2.5_03529.1_g00009.1, Sme2.5_03535.1_g00005.1, Sme2.5_03546.1_g00005.1, Sme2.5_03561.1_g00005.1,
Sme2.5_03575.1_g00003.1, Sme2.5_03590.1_g00003.1, Sme2.5_03601.1_g00004.1, Sme2.5_03614.1_g00006.1, Sme2.5_03615.1_g00002.1, Sme2.5_03625.1_g00004.1, Sme2.5_03670.1_g00007.1, Sme2.5_03694.1_g00001.1, Sme2.5_03717.1_g00002.1, Sme2.5_03735.1_g00005.1, Sme2.5_03745.1_g00004.1, Sme2.5_03754.1_g00004.1, Sme2.5_03766.1_g00007.1, Sme2.5_03766.1_g00008.1, Sme2.5_03785.1_g00003.1, Sme2.5_03810.1_g00006.1, Sme2.5_03822.1_g00001.1, Sme2.5_03824.1_g00002.1, Sme2.5_03834.1_g00001.1, Sme2.5_03835.1_g00003.1, Sme2.5_03835.1_g00005.1, Sme2.5_03860.1_g00005.1, Sme2.5_03892.1_g00005.1, Sme2.5_03908.1_g00003.1, Sme2.5_03943.1_g00004.1,
Sme2.5_03965.1_g00004.1, Sme2.5_03970.1_g00004.1, Sme2.5_03984.1_g00005.1, Sme2.5_04007.1_g00015.1, Sme2.5_04011.1_g00004.1, Sme2.5_04018.1_g00002.1, Sme2.5_04040.1_g00001.1, Sme2.5_04048.1_g00003.1, Sme2.5_04057.1_g00003.1, Sme2.5_04063.1_g00001.1, Sme2.5_04068.1_g00002.1, Sme2.5_04074.1_g00007.1, Sme2.5_04093.1_g00001.1, Sme2.5_04158.1_g00008.1, Sme2.5_04158.1_g00009.1, Sme2.5_04252.1_g00001.1, Sme2.5_04294.1_g00005.1, Sme2.5_04337.1_g00005.1, Sme2.5_04351.1_g00005.1, Sme2.5_04365.1_g00003.1, Sme2.5_04368.1_g00004.1, Sme2.5_04379.1_g00006.1, Sme2.5_04380.1_g00005.1, Sme2.5_04401.1_g00003.1, Sme2.5_04411.1_g00002.1,
Sme2.5_04447.1_g00005.1, Sme2.5_04493.1_g00001.1, Sme2.5_04513.1_g00005.1, Sme2.5_04541.1_g00005.1, Sme2.5_04556.1_g00005.1, Sme2.5_04644.1_g00001.1, Sme2.5_04644.1_g00002.1, Sme2.5_04646.1_g00003.1, Sme2.5_04660.1_g00001.1, Sme2.5_04722.1_g00003.1, Sme2.5_04888.1_g00002.1, Sme2.5_04896.1_g00002.1, Sme2.5_05022.1_g00002.1, Sme2.5_05118.1_g00001.1, Sme2.5_05149.1_g00005.1, Sme2.5_05197.1_g00003.1, Sme2.5_05205.1_g00003.1, Sme2.5_05262.1_g00006.1, Sme2.5_05268.1_g00005.1, Sme2.5_05393.1_g00009.1, Sme2.5_05397.1_g00001.1, Sme2.5_05420.1_g00002.1, Sme2.5_05613.1_g00003.1, Sme2.5_05657.1_g00005.1, Sme2.5_05674.1_g00003.1,
Sme2.5_05685.1_g00008.1, Sme2.5_05749.1_g00001.1, Sme2.5_05812.1_g00002.1, Sme2.5_05813.1_g00001.1, Sme2.5_05889.1_g00004.1, Sme2.5_05916.1_g00002.1, Sme2.5_05929.1_g00001.1, Sme2.5_05995.1_g00003.1, Sme2.5_06039.1_g00004.1, Sme2.5_06052.1_g00002.1, Sme2.5_06057.1_g00002.1, Sme2.5_06083.1_g00005.1, Sme2.5_06178.1_g00002.1, Sme2.5_06247.1_g00002.1, Sme2.5_06278.1_g00003.1, Sme2.5_06282.1_g00004.1, Sme2.5_06417.1_g00007.1, Sme2.5_06467.1_g00003.1, Sme2.5_06496.1_g00001.1, Sme2.5_06526.1_g00001.1, Sme2.5_06590.1_g00001.1, Sme2.5_06602.1_g00001.1, Sme2.5_06652.1_g00001.1, Sme2.5_06688.1_g00004.1, Sme2.5_06700.1_g00002.1,
Sme2.5_06701.1_g00001.1, Sme2.5_06710.1_g00003.1, Sme2.5_06736.1_g00002.1, Sme2.5_06777.1_g00003.1, Sme2.5_06900.1_g00002.1, Sme2.5_06908.1_g00001.1, Sme2.5_06951.1_g00003.1, Sme2.5_06963.1_g00001.1, Sme2.5_06963.1_g00002.1, Sme2.5_06974.1_g00001.1, Sme2.5_06986.1_g00002.1, Sme2.5_06987.1_g00004.1, Sme2.5_07058.1_g00003.1, Sme2.5_07123.1_g00003.1, Sme2.5_07313.1_g00003.1, Sme2.5_07321.1_g00001.1, Sme2.5_07397.1_g00003.1, Sme2.5_07437.1_g00002.1, Sme2.5_07514.1_g00002.1, Sme2.5_07515.1_g00002.1, Sme2.5_07684.1_g00001.1, Sme2.5_07724.1_g00003.1, Sme2.5_07734.1_g00004.1, Sme2.5_07785.1_g00002.1, Sme2.5_07987.1_g00001.1,
Sme2.5_07995.1_g00005.1, Sme2.5_08191.1_g00001.1, Sme2.5_08193.1_g00004.1, Sme2.5_08221.1_g00001.1, Sme2.5_08262.1_g00003.1, Sme2.5_08341.1_g00002.1, Sme2.5_08381.1_g00002.1, Sme2.5_08385.1_g00001.1, Sme2.5_08405.1_g00001.1, Sme2.5_08489.1_g00002.1, Sme2.5_08489.1_g00004.1, Sme2.5_08492.1_g00001.1, Sme2.5_08721.1_g00002.1, Sme2.5_08758.1_g00002.1, Sme2.5_08771.1_g00003.1, Sme2.5_08814.1_g00002.1, Sme2.5_08843.1_g00002.1, Sme2.5_09125.1_g00003.1, Sme2.5_09238.1_g00002.1, Sme2.5_09293.1_g00001.1, Sme2.5_09353.1_g00002.1, Sme2.5_09382.1_g00001.1, Sme2.5_09492.1_g00002.1, Sme2.5_09527.1_g00002.1, Sme2.5_09732.1_g00001.1,
Sme2.5_09743.1_g00002.1, Sme2.5_09775.1_g00002.1, Sme2.5_09783.1_g00001.1, Sme2.5_09809.1_g00001.1, Sme2.5_09903.1_g00002.1, Sme2.5_09917.1_g00002.1, Sme2.5_10117.1_g00001.1, Sme2.5_10117.1_g00002.1, Sme2.5_10272.1_g00001.1, Sme2.5_10276.1_g00001.1, Sme2.5_10343.1_g00003.1, Sme2.5_10484.1_g00002.1, Sme2.5_10486.1_g00002.1, Sme2.5_10498.1_g00003.1, Sme2.5_10794.1_g00001.1, Sme2.5_10950.1_g00002.1, Sme2.5_11084.1_g00001.1, Sme2.5_11116.1_g00002.1, Sme2.5_11167.1_g00002.1, Sme2.5_11268.1_g00001.1, Sme2.5_11339.1_g00001.1, Sme2.5_11494.1_g00001.1, Sme2.5_11494.1_g00002.1, Sme2.5_11513.1_g00002.1, Sme2.5_11579.1_g00003.1,
Sme2.5_11709.1_g00004.1, Sme2.5_11741.1_g00001.1, Sme2.5_11954.1_g00002.1, Sme2.5_12029.1_g00004.1, Sme2.5_12033.1_g00001.1, Sme2.5_12182.1_g00002.1, Sme2.5_12263.1_g00002.1, Sme2.5_12461.1_g00002.1, Sme2.5_12671.1_g00003.1, Sme2.5_12696.1_g00001.1, Sme2.5_12774.1_g00004.1, Sme2.5_13003.1_g00001.1, Sme2.5_13005.1_g00001.1, Sme2.5_13199.1_g00001.1, Sme2.5_13477.1_g00001.1, Sme2.5_13535.1_g00002.1, Sme2.5_13587.1_g00001.1, Sme2.5_13610.1_g00002.1, Sme2.5_13685.1_g00001.1, Sme2.5_14011.1_g00001.1, Sme2.5_14206.1_g00001.1, Sme2.5_14224.1_g00001.1, Sme2.5_14264.1_g00002.1, Sme2.5_14361.1_g00008.1, Sme2.5_14501.1_g00005.1,
Sme2.5_14582.1_g00001.1, Sme2.5_14970.1_g00002.1, Sme2.5_15119.1_g00001.1, Sme2.5_15685.1_g00002.1, Sme2.5_15706.1_g00001.1, Sme2.5_15795.1_g00002.1, Sme2.5_16249.1_g00001.1, Sme2.5_16467.1_g00002.1, Sme2.5_16727.1_g00001.1, Sme2.5_17005.1_g00001.1, Sme2.5_17116.1_g00002.1, Sme2.5_17545.1_g00001.1, Sme2.5_17655.1_g00002.1, Sme2.5_17671.1_g00001.1, Sme2.5_18297.1_g00001.1, Sme2.5_18703.1_g00001.1, Sme2.5_18884.1_g00001.1, Sme2.5_18957.1_g00001.1, Sme2.5_19648.1_g00001.1, Sme2.5_19952.1_g00001.1, Sme2.5_20372.1_g00001.1, Sme2.5_20429.1_g00001.1, Sme2.5_21388.1_g00001.1, Sme2.5_21748.1_g00002.1, Sme2.5_22816.1_g00001.1,
Sme2.5_23548.1_g00001.1, Sme2.5_23619.1_g00001.1, Sme2.5_24275.1_g00001.1, Sme2.5_25873.1_g00001.1, Sme2.5_32551.1_g00001.1, Sme2.5_33859.1_g00001.1

Regulon: Sme2.5_02281.1_g00001.1 targets
